L-threonine biosynthesis in Phycicoccus endophyticus

Class: Amino-acid biosynthesis. Proteins placed by automatic annotation (unreviewed entries).

Sub-pathway: L-threonine from L-aspartate
Step 1 of 5: aspartate kinase (EC 2.7.2.4). Genes: H9L10_11840 (A0A7G9R026)
  L-aspartate + ATP = 4-phospho-L-aspartate + ADP [RHEA:23776]
Step 2 of 5: aspartate-semialdehyde dehydrogenase (EC 1.2.1.11). Genes: H9L10_11835 (A0A7G9R025), asd (H9L10_04410, A0A7G9R3W1)
  L-aspartate 4-semialdehyde + phosphate + NADP(+) = 4-phospho-L-aspartate + NADPH + H(+) [RHEA:24284]
Step 3 of 5: homoserine dehydrogenase (EC 1.1.1.3). Genes: H9L10_08815 (A0A7G9QYL9)
  L-homoserine + NAD(+) = L-aspartate 4-semialdehyde + NADH + H(+) [RHEA:15757]
  L-homoserine + NADP(+) = L-aspartate 4-semialdehyde + NADPH + H(+) [RHEA:15761]
Step 4 of 5: homoserine kinase (EC 2.7.1.39). Genes: thrB (H9L10_08805, A0A7G9QYL7)
  L-homoserine + ATP = O-phospho-L-homoserine + ADP + H(+) [RHEA:13985]
Step 5 of 5: threonine synthase (EC 4.2.3.1). Genes: H9L10_08810 (A0A7G9QYL8)
  O-phospho-L-homoserine + H2O = L-threonine + phosphate [RHEA:10840]
